Organism: Eragrostis curvula

Inferred computationally, by protein orthology, from the curated rice pathway; names of forms and residue numbers follow that pathway's proteins.

Steps:

Step 1: 4-coumaroyl-CoA+coumaroyl-CoA+malonyl-CoA->bis-noryangonin+coenzyme A+CO2
Inputs: 4-coumaroyl-CoA + coumaroyl-CoA + Mal-CoA
Outputs: bis-noryangonin + CO2 + CoA-SH
Takes place in: cytosol
Enzyme or catalyst: Homologues of chalcone synthase (LOC_OS07G11440.1), acyltransferase activity, transferring groups other than amino-acyl groups (EC 2.3.1)
Where:
  Mal-CoA = malonyl-CoA(5-)
  CoA-SH = coenzyme A(4-)
  Homologues of chalcone synthase (LOC_OS07G11440.1) = any of EJB05_44599, EJB05_27599, EJB05_44614, EJB05_02813, EJB05_53755, EJB05_49777, EJB05_49784, EJB05_49779, EJB05_44609

Members (9): EJB05_02813, EJB05_27599, EJB05_44599, EJB05_44609, EJB05_44614, EJB05_49777, EJB05_49779, EJB05_49784, EJB05_53755

These steps make up the pathway: Resveratrol biosynthesis
Plant Reactome R-ECU-1119630; GO: stilbene biosynthetic process (GO:0009811)

Part of: Secondary metabolism